Glycerophospholipid metabolism in Kocuria tytonis

Class: Membrane lipid metabolism. Proteins placed by automatic annotation (unreviewed entries).

Member: glycerol-3-phosphate dehydrogenase [NAD(P)(+)] (EC 1.1.1.94); glycerol-3-phosphate dehydrogenase (NAD(+)) (EC 1.1.1.8). Genes: gpsA (C1C97_002885, A0A495A9E9)
  sn-glycerol 3-phosphate + NAD(+) = dihydroxyacetone phosphate + NADH + H(+) [RHEA:11092]
  sn-glycerol 3-phosphate + NADP(+) = dihydroxyacetone phosphate + NADPH + H(+) [RHEA:11096]
